Pathway: Steroid degradation - Halalkalicoccus jeotgali
KEGG pathway hje00984
Organism: Halalkalicoccus jeotgali (Prokaryotes > Archaea > Methanobacteriota > Halalkalicoccus)
Projected from a reference pathway through KEGG orthologs, so not all of it need apply to this organism.
Class: Metabolism > Xenobiotics biodegradation and metabolism

Reactions:
- 3-[(3aS,4S,5R,7aS)-5-Hydroxy-7a-methyl-1-oxooctahydro-1H-inden-4-yl]-3-oxopropanoyl-CoA => Acetyl-CoA + (3aS,4S,5R,7aS)-5-Hydroxy-7a-methyl-1-oxooctahydro-1H-indene-4-carboxyl-CoA. 3-[(3aS,4S,5R,7aS)-5-Hydroxy-7a-methyl-1-oxooctahydro-1H-inden-4-yl]-3-oxopropanoyl-CoA + CoA <=> (3aS,4S,5R,7aS)-5-Hydroxy-7a-methyl-1-oxooctahydro-1H-indene-4-carboxyl-CoA + Acetyl-CoA (R13479, EC 2.3.1.16). Catalysed by acetyl-CoA acyltransferase: HacjB3_04015, HacjB3_16236.
- 9-Carboxy-6-methyl-3,7-dioxononanoyl-CoA => Acetyl-CoA + 7-Carboxy-4-methyl-5-oxoheptanoyl-CoA. 9-Carboxy-6-methyl-3,7-dioxononanoyl-CoA + CoA <=> 7-Carboxy-4-methyl-5-oxoheptanoyl-CoA + Acetyl-CoA (R13483, EC 2.3.1.16). Catalysed by acetyl-CoA acyltransferase: HacjB3_04015, HacjB3_16236.
- 3,24-Dioxocholest-4-en-26-oyl-CoA => Propanoyl-CoA + 3-Oxochol-4-en-24-oyl-CoA. 3,24-Dioxocholest-4-en-26-oyl-CoA + CoA <=> 3-Oxochol-4-en-24-oyl-CoA + Propanoyl-CoA (R13467, EC 2.3.1.16). Catalysed by acetyl-CoA acyltransferase: HacjB3_04015, HacjB3_16236.
- 3,22-Dioxochol-4-en-24-oyl-CoA => Acetyl-CoA + 3-Oxopregnene-20-carboxyl-CoA. 3,22-Dioxochol-4-en-24-oyl-CoA + CoA <=> 3-Oxopregnene-20-carboxyl-CoA + Acetyl-CoA (R13471, EC 2.3.1.16). Catalysed by acetyl-CoA acyltransferase: HacjB3_04015, HacjB3_16236.
